L-leucine biosynthesis in Nocardioides marmorisolisilvae

Class: Amino-acid biosynthesis. Proteins placed by automatic annotation (unreviewed entries).

Sub-pathway: L-leucine from 3-methyl-2-oxobutanoate
Step 1 of 4: 2-isopropylmalate synthase (EC 2.3.3.13). Genes: leuA (EFL95_12090, A0A3N0DVQ5)
  3-methyl-2-oxobutanoate + acetyl-CoA + H2O = (2S)-2-isopropylmalate + CoA + H(+) [RHEA:21524]
Step 2 of 4: 3-isopropylmalate dehydratase (EC 4.2.1.33). Genes: leuD (EFL95_13150, A0A3N0DW94), leuC (EFL95_13155, A0A3N0DWR0)
  (2R,3S)-3-isopropylmalate = (2S)-2-isopropylmalate [RHEA:32287]
Step 3 of 4: 3-isopropylmalate dehydrogenase (EC 1.1.1.85). Genes: leuB (EFL95_13270, A0A3N0DWH2)
  (2R,3S)-3-isopropylmalate + NAD(+) = 4-methyl-2-oxopentanoate + CO2 + NADH [RHEA:32271]
Step 4 of 4: branched-chain-amino-acid transaminase (EC 2.6.1.42). Genes: EFL95_13265 (A0A3N0DWB0)
  L-valine + 2-oxoglutarate = 3-methyl-2-oxobutanoate + L-glutamate [RHEA:24813]
  L-isoleucine + 2-oxoglutarate = (S)-3-methyl-2-oxopentanoate + L-glutamate [RHEA:24801]
  L-leucine + 2-oxoglutarate = 4-methyl-2-oxopentanoate + L-glutamate [RHEA:18321]
